Selenocompound metabolism - Glacieibacterium megasporae
KEGG pathway pmea00450
Organism: Glacieibacterium megasporae (Prokaryotes > Bacteria > Alphaproteobacteria > Glacieibacterium)
Genes are placed on KEGG's reference pathway by orthology. The organism may not use every step.
Class: Metabolism > Metabolism of other amino acids

Reactions
* L-Selenocysteine => L-Alanine + Hydrogen selenide. L-Selenocysteine + Reduced acceptor <=> Hydrogen selenide + L-Alanine + Acceptor (R03599, EC 4.4.1.16). Catalysed by cysteine desulfurase / selenocysteine lyase: KTC28_05445.
* Selenate => Adenylyl selenate. ATP + Selenate <=> Diphosphate + Adenylyl selenate (R04929, EC 2.7.7.4). Catalysed by bifunctional enzyme CysN/CysC: cysN (KTC28_01545); sulfate adenylyltransferase subunit 2: cysD (KTC28_01550).
* L-Selenocystathionine => Selenohomocysteine. L-Selenocystathionine + H2O <=> Selenohomocysteine + Ammonia + Pyruvate (R04941, EC 4.4.1.13). Catalysed by cysteine-S-conjugate beta-lyase: metC (KTC28_07445).
* Selenohomocysteine => L-Selenomethionine. Selenohomocysteine + 5-Methyltetrahydropteroyltri-L-glutamate <=> L-Selenomethionine + Tetrahydropteroyltri-L-glutamate (R09365, EC 2.1.1.13, 2.1.1.14). Catalysed by 5-methyltetrahydrofolate--homocysteine methyltransferase: metH (KTC28_13640), KTC28_13635; 5-methyltetrahydropteroyltriglutamate--homocysteine methyltransferase: KTC28_11025, KTC28_12060.
* L-Selenomethionine => Methaneselenol. L-Selenomethionine + H2O <=> Methaneselenol + Ammonia + 2-Oxobutanoate (R04770, EC 4.4.1.11). Catalysed by methionine-gamma-lyase: KTC28_08815, KTC28_10780.
* L-Selenomethionine => Selenomethionyl-tRNA(Met). ATP + L-Selenomethionine + tRNA(Met) <=> AMP + Diphosphate + Selenomethionyl-tRNA(Met) (R04773, EC 6.1.1.10). Catalysed by methionyl-tRNA synthetase: metG (KTC28_13835).
* Selenite => Hydrogen selenide. Hydrogen selenide + 3 NADP+ + 3 H2O <=> Selenite + 3 NADPH + 5 H+ (R03596, EC 1.8.1.9). Catalysed by thioredoxin reductase (NADPH): KTC28_19975, KTC28_20240, KTC28_02055, KTC28_05425, trxB (KTC28_12925).
* Methylselenic acid => Methaneselenol. 2 NADPH + 2 H+ + Methylselenic acid <=> 2 NADP+ + 2 H2O + Methaneselenol (R09372, EC 1.8.1.9). Catalysed by thioredoxin reductase (NADPH): KTC28_19975, KTC28_20240, KTC28_02055, KTC28_05425, trxB.
